Organism: Oryza glaberrima
Source: PlantRegMap
Method: promoter motif matches that lie in conserved elements or pass the FunTFBS conservation filter

Targets with a functional binding site (FunTFBS) (28):
ORGLA06G0100700, EPlOGLG00000023691, EPlOGLG00000026866, EPlOGLG00000022190, EPlOGLG00000023058, ORGLA05G0205800, ORGLA11G0138200, ORGLA04G0233900, ORGLA05G0058400, ORGLA06G0148600, EPlOGLG00000006449, ORGLA07G0072000, EPlOGLG00000011427, ORGLA08G0004800, ORGLA10G0070800, ORGLA09G0094500, ORGLA05G0109800, EPlOGLG00000035096, EPlOGLG00000022418, EPlOGLG00000013858, ORGLA11G0123200, ORGLA02G0201400, EPlOGLG00000038087, EPlOGLG00000000908, ORGLA02G0193200,
EPlOGLG00000010529, EPlOGLG00000036467, EPlOGLG00000014218

Targets with a motif in a conserved element (146):
ccsA, EPlOGLG00000000004, EPlOGLG00000000036, EPlOGLG00000000055, EPlOGLG00000000058, EPlOGLG00000000068, EPlOGLG00000000097, EPlOGLG00000000105, EPlOGLG00000000109, EPlOGLG00000000117, EPlOGLG00000000131, EPlOGLG00000000134, EPlOGLG00000000171, EPlOGLG00000000173, EPlOGLG00000000795, EPlOGLG00000001067, EPlOGLG00000001077, EPlOGLG00000001664, EPlOGLG00000002486, EPlOGLG00000002568, EPlOGLG00000003003, EPlOGLG00000003252, EPlOGLG00000004867, EPlOGLG00000005097, EPlOGLG00000005241,
EPlOGLG00000005572, EPlOGLG00000005907, EPlOGLG00000006089, EPlOGLG00000006696, EPlOGLG00000006734, EPlOGLG00000007434, EPlOGLG00000008446, EPlOGLG00000009187, EPlOGLG00000009196, EPlOGLG00000009729, EPlOGLG00000010720, EPlOGLG00000011110, EPlOGLG00000012164, EPlOGLG00000013179, EPlOGLG00000013203, EPlOGLG00000018092, EPlOGLG00000019307, EPlOGLG00000020675, EPlOGLG00000020813, EPlOGLG00000021172, EPlOGLG00000021173, EPlOGLG00000021450, EPlOGLG00000021451, EPlOGLG00000021880, EPlOGLG00000021970,
EPlOGLG00000022188, EPlOGLG00000023114, EPlOGLG00000023335, EPlOGLG00000024592, EPlOGLG00000025735, EPlOGLG00000025821, EPlOGLG00000026246, EPlOGLG00000026724, EPlOGLG00000026773, EPlOGLG00000026887, EPlOGLG00000027139, EPlOGLG00000027215, EPlOGLG00000027217, EPlOGLG00000028483, EPlOGLG00000028827, EPlOGLG00000028938, EPlOGLG00000029455, EPlOGLG00000030258, EPlOGLG00000030675, EPlOGLG00000030676, EPlOGLG00000031041, EPlOGLG00000031263, EPlOGLG00000031664, EPlOGLG00000032379, EPlOGLG00000032825,
EPlOGLG00000033224, EPlOGLG00000034607, EPlOGLG00000034780, EPlOGLG00000035512, EPlOGLG00000035740, EPlOGLG00000037035, EPlOGLG00000037062, EPlOGLG00000038007, EPlOGLG00000038342, EPlOGLG00000038362, EPlOGLG00000038685, EPlOGLG00000038686, EPlOGLG00000038740, EPlOGLG00000038767, EPlOGLG00000038779, EPlOGLG00000039149, EPlOGLG00000041037, ORGLA01G0004600, ORGLA01G0036700, ORGLA01G0107800, ORGLA01G0135200, ORGLA01G0191700, ORGLA01G0195800, ORGLA01G0304700, ORGLA02G0079400,
ORGLA02G0101500, ORGLA02G0123100, ORGLA02G0164800, ORGLA02G0199800, ORGLA02G0200300, ORGLA02G0328700, ORGLA03G0068800, ORGLA03G0313800, ORGLA03G0367600, ORGLA04G0031400, ORGLA04G0139900, ORGLA04G0175000, ORGLA05G0063100, ORGLA05G0211100, ORGLA05G0214900, ORGLA06G0097500, ORGLA06G0158800, ORGLA06G0173700, ORGLA06G0200700, ORGLA06G0286600, ORGLA07G0013800, ORGLA07G0101900, ORGLA07G0144900, ORGLA08G0085400, ORGLA08G0092200,
ORGLA08G0203600, ORGLA09G0052600, ORGLA09G0054800, ORGLA09G0106200, ORGLA09G0126300, ORGLA09G0143900, ORGLA09G0177200, ORGLA10G0155200, ORGLA11G0049200, ORGLA11G0103100, ORGLA11G0164100, ORGLA12G0021100, ORGLA12G0068600, ORGLA12G0089100, ORGLA12G0197400, ORGLA12G0199800, petA, psbC, psbK, rps15, ycf3

Regulon: ORGLA12G0000900 targets
